XMP biosynthesis via de novo pathway in Marinomonas arctica

Class: Purine metabolism. Proteins placed by automatic annotation (unreviewed entries).

Sub-pathway: XMP from IMP
Step 1 of 1: IMP dehydrogenase (EC 1.1.1.205). Genes: guaB (IBG28_19615, A0A7H1J5Q7)
  IMP + NAD(+) + H2O = XMP + NADH + H(+) [RHEA:11708]
